Lipopolysaccharide biosynthesis in Prevotella koreensis

Class: Bacterial outer membrane biogenesis. Proteins placed by automatic annotation (unreviewed entries).

Member: 3-deoxy-8-phosphooctulonate synthase (EC 2.5.1.55). Genes: EHV08_02570 (A0A432LHU2)
  D-arabinose 5-phosphate + phosphoenolpyruvate + H2O = 3-deoxy-alpha-D-manno-2-octulosonate-8-phosphate + phosphate [RHEA:14053]
